One subsystem of EMBL GEMs Kozakia baliensis DSM 14400, a genome-scale metabolic model of Kozakia baliensis DSM 14400: 3 reactions and 6 genes.
The model file names no subsystems; reactions are grouped by the subsystem or pathway that their identifiers have in BiGG, VMH, KEGG or MetaCyc, so a group may be only a fragment of its pathway.

1. Alcohol dehydrogenase  glycerol  NADP, EC 1.1.1.72
   D-Glyceraldehyde + H+ + NADPH -> Glycerol + NADP+  (cytosol)
   Genes: WP_070402462.1 or WP_070403155.1

2. Dihydroxyacetone kinase, EC 2.7.1.29
   ATP + Dihydroxyacetone -> ADP + Dihydroxyacetone phosphate + H+  (cytosol)
   Genes: WP_070402841.1 or WP_070403019.1

3. D-Glyceraldehyde dehydrogenase, EC 1.2.1.3
   D-Glyceraldehyde + H2O + NAD+ -> (R)-Glycerate + 2 H+ + NADH  (cytosol)
   Genes: WP_070403535.1 or WP_070403652.1

Subsystem: Glycerolipid metabolism